EMBL GEMs Haemophilus felis CCUG 31170: Methylglyoxal Metabolism
Organism: Haemophilus felis CCUG 31170
4 reactions and 5 genes.
The model file names no subsystems; reactions are grouped by the subsystem or pathway that their identifiers have in BiGG, VMH, KEGG or MetaCyc, so a group may be only a fragment of its pathway.

reaction | equation | compartment | EC | gene rule | PMID
Lacaldehyde reductase (R-propane-1,2-diol forming) | H+ + D-Lactaldehyde + NADH <-> (R)-Propane-1,2-diol + NAD+ | cytosol | 1.1.1.77 | WP_078238989.1 | -
Methylglyoxal synthase | Dihydroxyacetone phosphate -> Methylglyoxal + Phosphate | cytosol | 4.2.3.3 | WP_078240647.1 (can also be spontaneous) | -
Lactoylglutathione lyase | Reduced glutathione + Methylglyoxal -> (R)-S-Lactoylglutathione | cytosol | 4.4.1.5 | WP_078240551.1 | -
Hydroxyacylglutathione hydrolase | H2O + (R)-S-Lactoylglutathione -> Reduced glutathione + H+ + D-Lactate | cytosol | 3.1.2.6 | WP_078238939.1 or WP_078240339.1 | -